Organism: Methylibium petroleiphilum PM1. Proteins placed by automatic annotation (unreviewed entries).

Member: alpha,alpha-trehalose-phosphate synthase (UDP-forming) (EC 2.4.1.15). Genes: Mpe_A3790 (A2SMF4)
  D-glucose 6-phosphate + UDP-alpha-D-glucose = alpha,alpha-trehalose 6-phosphate + UDP + H(+) [RHEA:18889]
Member: trehalose-phosphatase (EC 3.1.3.12). Genes: Mpe_A3792 (A2SMF6)
  alpha,alpha-trehalose 6-phosphate + H2O = alpha,alpha-trehalose + phosphate [RHEA:23420]

Pathway: trehalose biosynthesis (glycan biosynthesis) in Methylibium petroleiphilum PM1.
